One subsystem of EMBL GEMs Desulfovibrio fructosivorans JJ, a genome-scale metabolic model of Desulfovibrio fructosivorans JJ: 7 reactions and 10 genes.
The model file names no subsystems; reactions are grouped by the subsystem or pathway that their identifiers have in BiGG, VMH, KEGG or MetaCyc, so a group may be only a fragment of its pathway.

1. Acetate kinase, EC 2.7.2.15
   Acetate + ATP <=> Acetyl phosphate + ADP  (cytosol)
   Genes: WP_005997061.1

2. Phosphotransacetylase, EC 2.3.1.8
   Acetyl-CoA + Phosphate <=> Acetyl phosphate + CoA  (cytosol)
   Genes: WP_005995937.1

3. Acetyl-CoA synthetase, EC 6.2.1.1
   Acetate + ATP + CoA => Acetyl-CoA + AMP + Diphosphate  (cytosol)
   Genes: WP_005990416.1 or WP_005995864.1

4. Pyruvate formate lyase, EC 2.3.1.54
   CoA + Pyruvate => Acetyl-CoA + Formate  (cytosol)
   Genes: WP_005995765.1 and WP_005995767.1

5. Pyruvate decarboxylase, EC 4.1.1.1
   H+ + Pyruvate => Acetaldehyde + CO2  (cytosol)
   Genes: WP_005993184.1

6. Alcohol dehydrogenase  reverse rxn  acetaldehyde   ethanol, EC 1.1.1.71
   Acetaldehyde + H+ + NADH => Ethanol + NAD+  (cytosol)
   Genes: WP_005991597.1

7. Alcohol dehydrogenase (ethanol), EC 1.1.1.71
   Ethanol + NAD+ <=> Acetaldehyde + H+ + NADH  (cytosol)
   Genes: WP_005990264.1 or WP_005991597.1 or WP_005996817.1

Genes: WP_005997061.1, WP_005990416.1, WP_005995864.1, WP_005991597.1, WP_005990264.1, WP_005996817.1, WP_005995765.1, WP_005995767.1, WP_005995937.1, WP_005993184.1

Subsystem: Pyruvate metabolism